One subsystem of AGORA2 Lachnospiraceae nov ERR2230113, a genome-scale metabolic model of Lachnospiraceae nov ERR2230113, version 2.01: 16 reactions and 19 genes.
Reactions are grouped by the subsystem they have in other AGORA2 strains.

1. Cytosine Deaminase, EC 3.5.4.1
   cytosine + H2O + H+ → Ammonium + uracil  (cytoplasm)
   Genes: ERR2230113.contigs.RAST.CDS.2537
   Rhea 20608; KEGG R00974; MetaNetX MNXR96927

2. Pyrimidine-Nucleoside Phosphorylase (Uracil), EC 2.4.2.2, 2.4.2.3
   phosphate + Uridine ⇌ alpha-D-Ribose 1-phosphate + uracil  (cytoplasm)
   Genes: ERR2230113.contigs.RAST.CDS.4594 or ERR2230113.contigs.RAST.CDS.1505 or ERR2230113.contigs.RAST.CDS.4841 or ERR2230113.contigs.RAST.CDS.4146 or ERR2230113.contigs.RAST.CDS.4848 or ERR2230113.contigs.RAST.CDS.4847 or ERR2230113.contigs.RAST.CDS.5812
   Rhea 24391; KEGG R01876; MetaNetX MNXR103377

3. pyrimidine nucleoside phosphorylase cytosine, EC 2.4.2.2
   cytosine + alpha-D-Ribose 1-phosphate ⇌ Cytidine + phosphate  (cytoplasm)
   Genes: ERR2230113.contigs.RAST.CDS.4594
   MetaNetX MNXR4547

4. Cytidine Deaminase, EC 3.5.4.5
   Cytidine + H2O + H+ → Ammonium + Uridine  (cytoplasm)
   Genes: ERR2230113.contigs.RAST.CDS.4593 or ERR2230113.contigs.RAST.CDS.5813
   Rhea 16072; KEGG R01878; MetaNetX MNXR97039

5. DCMP Deaminase, EC 3.5.4.12
   dCMP + H2O + H+ ⇌ dUMP + Ammonium  (cytoplasm)
   Genes: ERR2230113.contigs.RAST.CDS.1892 or ERR2230113.contigs.RAST.CDS.2913
   Rhea 22927; KEGG R01663; MetaNetX MNXR97185

6. 5-Nucleotidase (dUMP), EC 3.1.3.5, 3.1.3.89
   dUMP + H2O → Deoxyuridine + phosphate  (cytoplasm)
   Genes: ERR2230113.contigs.RAST.CDS.2681
   Rhea 29358; KEGG R02102; MetaNetX MNXR102028

7. Dihydropyrimidinase (5, 6-Dihydrouracil), EC 3.5.2.2
   5,6-dihydrouracil + H2O → N-carbamoyl-beta-alaninate + H+  (cytoplasm)
   Genes: ERR2230113.contigs.RAST.CDS.3299 or ERR2230113.contigs.RAST.CDS.2058 or ERR2230113.contigs.RAST.CDS.4543
   Rhea 16124; KEGG R02269; MetaNetX MNXR97432

8. Dihydropyrimidinase (Dihydrothymine), EC 3.5.2.2
   5,6-dihydrothymine + H2O → 3-Ureidoisobutyrate + H+  (cytoplasm)
   Genes: ERR2230113.contigs.RAST.CDS.3299 or ERR2230113.contigs.RAST.CDS.4543 or ERR2230113.contigs.RAST.CDS.2058
   MetaNetX MNXR97433

9. DUTP Diphosphatase, EC 3.6.1.-, 3.6.1.23, 3.6.1.9
   dUTP + H2O → dUMP + H+ + Diphosphate  (cytoplasm)
   Genes: ERR2230113.contigs.RAST.CDS.2321
   Rhea 10251; KEGG R02100; MetaNetX MNXR97822

10. 5-Methylcytosine aminohydrolase, EC 3.5.4.1
   5-Methylcytosine + H2O + H+ → Ammonium + Thymine  (cytoplasm)
   Genes: ERR2230113.contigs.RAST.CDS.2537
   MetaNetX MNXR83288

11. 5-Nucleotidase (dCMP), EC 3.1.3.5, 3.1.3.89
   dCMP + H2O → Deoxycytidine + phosphate  (cytoplasm)
   Genes: ERR2230113.contigs.RAST.CDS.2681
   Rhea 29366; KEGG R01664; MetaNetX MNXR102033

12. Deoxycytidine Deaminase, EC 3.5.4.5
   Deoxycytidine + H2O + H+ → Deoxyuridine + Ammonium  (cytoplasm)
   Genes: ERR2230113.contigs.RAST.CDS.5813 or ERR2230113.contigs.RAST.CDS.4593
   Rhea 13436; KEGG R02485; MetaNetX MNXR97207

13. 5-Nucleotidase (CMP), EC 3.1.3.5, 3.1.3.91
   CMP + H2O → Cytidine + phosphate  (cytoplasm)
   Genes: ERR2230113.contigs.RAST.CDS.2681
   Rhea 29370; KEGG R00511; MetaNetX MNXR102034

14. 5-Nucleotidase (dTMP), EC 3.1.3.35, 3.1.3.5, 3.1.3.89
   dTMP + H2O → phosphate + Thymidine  (cytoplasm)
   Genes: ERR2230113.contigs.RAST.CDS.2681
   Rhea 11083; KEGG R01569; MetaNetX MNXR102035

15. P1,P4-Bis(5-nucleosyl)-tetraphosphate nucleotidohydrolase, EC 3.6.1.17
   H2O + P1,P4-Bis(5-uridyl) tetraphosphate; UppppU ⇌ 2 H+ + UMP + UTP  (cytoplasm)
   Genes: ERR2230113.contigs.RAST.CDS.3246 or ERR2230113.contigs.RAST.CDS.4775
   MetaNetX MNXR73713

16. 5-Nucleotidase (UMP), EC 3.1.3.5
   H2O + UMP → phosphate + Uridine  (cytoplasm)
   Genes: ERR2230113.contigs.RAST.CDS.2681
   Rhea 29362; KEGG R00963; MetaNetX MNXR102032

Genes: ERR2230113.contigs.RAST.CDS.2537, ERR2230113.contigs.RAST.CDS.4593, ERR2230113.contigs.RAST.CDS.5813, ERR2230113.contigs.RAST.CDS.1892, ERR2230113.contigs.RAST.CDS.2913, ERR2230113.contigs.RAST.CDS.3299, ERR2230113.contigs.RAST.CDS.2058, ERR2230113.contigs.RAST.CDS.4543, ERR2230113.contigs.RAST.CDS.2321, ERR2230113.contigs.RAST.CDS.2681, ERR2230113.contigs.RAST.CDS.4594, ERR2230113.contigs.RAST.CDS.1505, ERR2230113.contigs.RAST.CDS.4841, ERR2230113.contigs.RAST.CDS.4146, ERR2230113.contigs.RAST.CDS.4848, ERR2230113.contigs.RAST.CDS.4847, ERR2230113.contigs.RAST.CDS.5812, ERR2230113.contigs.RAST.CDS.3246, ERR2230113.contigs.RAST.CDS.4775

Subsystem: Pyrimidine catabolism